L-isoleucine biosynthesis in Secundilactobacillus malefermentans

Class: Amino-acid biosynthesis. Proteins placed by automatic annotation (unreviewed entries).

Sub-pathway: L-isoleucine from 2-oxobutanoate
Step 4 of 4: branched-chain-amino-acid transaminase (EC 2.6.1.42). Genes: C5L31_000526 (A0A4R5NQB4)
  L-valine + 2-oxoglutarate = 3-methyl-2-oxobutanoate + L-glutamate [RHEA:24813]
  L-leucine + 2-oxoglutarate = 4-methyl-2-oxopentanoate + L-glutamate [RHEA:18321]
  L-isoleucine + 2-oxoglutarate = (S)-3-methyl-2-oxopentanoate + L-glutamate [RHEA:24801]
